Organism: Candidatus Nitrospira inopinata. Proteins placed by automatic annotation (unreviewed entries).

Sub-pathway: glycine from L-threonine
Step 2 of 2: glycine C-acetyltransferase (EC 2.3.1.29). Genes: kbl (NITINOP_1659, A0A0S4KTX8)
  glycine + acetyl-CoA = (2S)-2-amino-3-oxobutanoate + CoA [RHEA:20736]

Pathway: L-threonine degradation via oxydo-reductase pathway (amino-acid degradation) in Candidatus Nitrospira inopinata.
